AMP biosynthesis via de novo pathway in Kutzneria buriramensis

Class: Purine metabolism. Proteins placed by automatic annotation (unreviewed entries).

Sub-pathway: AMP from IMP
Step 1 of 2: adenylosuccinate synthase (EC 6.3.4.4). Genes: purA (BCF44_117199, A0A3E0H187), purA (BCF44_10173, A0A3E0I8T0)
  IMP + L-aspartate + GTP = N(6)-(1,2-dicarboxyethyl)-AMP + GDP + phosphate + 2 H(+) [RHEA:15753]
Step 2 of 2: adenylosuccinate lyase (EC 4.3.2.2). Genes: BCF44_10196 (A0A3E0I8T6)
  (2S)-2-[5-amino-1-(5-phospho-beta-D-ribosyl)imidazole-4-carboxamido]succinate = 5-amino-1-(5-phospho-beta-D-ribosyl)imidazole-4-carboxamide + fumarate [RHEA:23920]
  N(6)-(1,2-dicarboxyethyl)-AMP = fumarate + AMP [RHEA:16853]
